5-phospho-alpha-D-ribose 1-diphosphate biosynthesis in Thermofilum adornatum

Class: Metabolic intermediate biosynthesis. Proteins placed by automatic annotation (unreviewed entries).

Sub-pathway: 5-phospho-alpha-D-ribose 1-diphosphate from D-ribose 5-phosphate (route I)
Step 1 of 1: ribose-phosphate diphosphokinase (EC 2.7.6.1). Genes: prs (N186_02590, S5ZV09)
  D-ribose 5-phosphate + ATP = 5-phospho-alpha-D-ribose 1-diphosphate + AMP + H(+) [RHEA:15609]
